One subsystem of ecModel_batch (Yeast-Species-GEMs, ec_Kluyveromyces_lactis_GEM), a genome-scale metabolic model of Kluyveromyces lactis: 907 reactions and 39 genes (part 1 of 8).

1. ethanolamine kinase, EC 2.7.1.32, 2.7.1.82
   ATP + ethanolamine -> ADP + H+ + O-phosphoethanolamine  (cytoplasm)
   Genes: KLLA0_D16500g

2. phosphoethanolamine cytidyltransferase, EC 2.7.7.14
   CTP + H+ + O-phosphoethanolamine -> CDP-ethanolamine + diphosphate  (cytoplasm)
   Genes: ECT1

3. glycerophosphodiester phosphodiesterase (glycerophosphocholine), EC 3.1.4.46
   H2O + sn-glycero-3-phosphocholine -> choline + glycerol 3-phosphate + H+  (cytoplasm)
   Genes: GDE1

4. choline kinase, EC 2.7.1.32
   ATP + choline -> ADP + choline phosphate + H+  (cytoplasm)
   Genes: KLLA0_D16500g

5. choline phosphate cytididyltransferase, EC 2.7.7.15
   choline phosphate + CTP + H+ -> CDP-choline + diphosphate  (cytoplasm)
   Genes: PCT1

6. glycerol-3-phosphate acyltransferase (16:0), ER membrane, EC 2.3.1.15, 2.3.1.42
   palmitoyl-CoA + glycerol 3-phosphate -> CoA + 1-acyl-sn-glycerol 3-phosphate (16:0)  (endoplasmic reticulum membrane)
   Genes: SCT1 or GPT2

7. 1-acyl-sn-glycerol-3-phosphate acyltransferase (1-16:0, 2-16:1), ER membrane, EC 2.3.1.23, 2.3.1.51
   palmitoleoyl-CoA(4-) + 1-acyl-sn-glycerol 3-phosphate (16:0) -> CoA + phosphatidate (1-16:0, 2-16:1)  (endoplasmic reticulum membrane)
   Genes: ALE1

8. PA phosphatase (1-16:0, 2-16:1), ER membrane, EC 3.1.3.4
   H2O + phosphatidate (1-16:0, 2-16:1) -> phosphate + diglyceride (1-16:0, 2-16:1)  (endoplasmic reticulum membrane)
   Genes: PAH1

9. DAG kinase (1-16:0, 2-16:1), ER membrane, EC 2.7.1.174
   diglyceride (1-16:0, 2-16:1) + CTP -> H+ + phosphatidate (1-16:0, 2-16:1) + CDP  (endoplasmic reticulum membrane)
   Genes: DGK1

10. CDP-diacylglycerol synthase (1-16:0, 2-16:1), ER membrane (No1)
   H+ [endoplasmic reticulum membrane] + phosphatidate (1-16:0, 2-16:1) [endoplasmic reticulum membrane] + CTP [endoplasmic reticulum membrane] + 3.1141e-05 prot_Q6CIR2 [cytoplasm] -> diphosphate [endoplasmic reticulum membrane] + CDP-diacylglycerol (1-16:0, 2-16:1) [endoplasmic reticulum membrane]
   Genes: CDS1

11. PS synthase (1-16:0, 2-16:1), ER membrane (No1)
   CDP-diacylglycerol (1-16:0, 2-16:1) [endoplasmic reticulum membrane] + L-serine [endoplasmic reticulum membrane] + 8.547e-07 prot_Q6CKK6 [cytoplasm] -> H+ [endoplasmic reticulum membrane] + CMP [endoplasmic reticulum membrane] + phosphatidyl-L-serine (1-16:0, 2-16:1) [endoplasmic reticulum membrane]
   Genes: CHO1

12. PI synthase (1-16:0, 2-16:1), ER membrane (No1)
   CDP-diacylglycerol (1-16:0, 2-16:1) [endoplasmic reticulum membrane] + myo-inositol [endoplasmic reticulum membrane] + 0.00061275 prot_Q6CQR2 [cytoplasm] -> H+ [endoplasmic reticulum membrane] + CMP [endoplasmic reticulum membrane] + 1-phosphatidyl-1D-myo-inositol (1-16:0, 2-16:1) [endoplasmic reticulum membrane]
   Genes: PIS1

13. CDP-diacylglycerol synthase (1-16:0, 2-16:1), ER membrane (reversible) (No1)
   diphosphate [endoplasmic reticulum membrane] + CDP-diacylglycerol (1-16:0, 2-16:1) [endoplasmic reticulum membrane] + 3.1141e-05 prot_Q6CIR2 [cytoplasm] -> H+ [endoplasmic reticulum membrane] + phosphatidate (1-16:0, 2-16:1) [endoplasmic reticulum membrane] + CTP [endoplasmic reticulum membrane]
   Genes: CDS1

14. DAG kinase (1-16:1, 2-16:1), ER membrane, EC 2.7.1.174
   diglyceride (1-16:1, 2-16:1) + CTP -> H+ + phosphatidate (1-16:1, 2-16:1) + CDP  (endoplasmic reticulum membrane)
   Genes: DGK1

15. PA phosphatase (1-16:1, 2-16:1), ER membrane, EC 3.1.3.4
   H2O + phosphatidate (1-16:1, 2-16:1) -> phosphate + diglyceride (1-16:1, 2-16:1)  (endoplasmic reticulum membrane)
   Genes: PAH1

16. ethanolaminephosphotransferase (1-16:1, 2-16:1), ER membrane, EC 2.7.8.1, 2.7.8.2
   diglyceride (1-16:1, 2-16:1) + CDP-ethanolamine -> H+ + CMP + phosphatidylethanolamine (1-16:1, 2-16:1)  (endoplasmic reticulum membrane)
   Genes: EPT1

17. PE methyltransferase (1-16:1, 2-16:1), ER membrane (arm)
   S-adenosyl-L-methionine + phosphatidylethanolamine (1-16:1, 2-16:1) -> pmet_r_2489  (endoplasmic reticulum membrane)
   Genes: CHO2 or OPI3

18. PE methyltransferase (1-16:1, 2-16:1), ER membrane (No1)
   9.7012e-06 prot_Q6CJI9 [cytoplasm] + pmet_r_2489 [endoplasmic reticulum membrane] -> H+ [endoplasmic reticulum membrane] + S-adenosyl-L-homocysteine [endoplasmic reticulum membrane] + phosphatidyl-N-methylethanolamine (1-16:1, 2-16:1) [endoplasmic reticulum membrane]
   Genes: CHO2

19. phosphatidyl-N-methylethanolamine methyltransferase (1-16:1, 2-16:1), ER membrane (No1)
   S-adenosyl-L-methionine [endoplasmic reticulum membrane] + phosphatidyl-N-methylethanolamine (1-16:1, 2-16:1) [endoplasmic reticulum membrane] + 3.9683e-05 prot_Q6CV75 [cytoplasm] -> H+ [endoplasmic reticulum membrane] + S-adenosyl-L-homocysteine [endoplasmic reticulum membrane] + phosphatidyl-N,N-dimethylethanolamine (1-16:1, 2-16:1) [endoplasmic reticulum membrane]
   Genes: OPI3

20. phosphatidyl-N,N-dimethylethanolamine methyltransferase (1-16:1, 2-16:1), ER membrane (No1)
   S-adenosyl-L-methionine [endoplasmic reticulum membrane] + phosphatidyl-N,N-dimethylethanolamine (1-16:1, 2-16:1) [endoplasmic reticulum membrane] + 3.9683e-05 prot_Q6CV75 [cytoplasm] -> H+ [endoplasmic reticulum membrane] + S-adenosyl-L-homocysteine [endoplasmic reticulum membrane] + phosphatidylcholine (1-16:1, 2-16:1) [endoplasmic reticulum membrane]
   Genes: OPI3

21. PC phospholipase B (1-16:1, 2-16:1), ER membrane (No1)
   H2O [endoplasmic reticulum membrane] + phosphatidylcholine (1-16:1, 2-16:1) [endoplasmic reticulum membrane] + 1.4065e-07 prot_Q6CWC2 [cytoplasm] -> H+ [endoplasmic reticulum membrane] + palmitoleate [endoplasmic reticulum membrane] + 1-acylglycerophosphocholine (16:1) [endoplasmic reticulum membrane]
   Genes: NTE1

22. LPC phospholipase B (16:1), ER membrane (No1)
   H2O [endoplasmic reticulum membrane] + 1-acylglycerophosphocholine (16:1) [endoplasmic reticulum membrane] + 1.4065e-07 prot_Q6CWC2 [cytoplasm] -> H+ [endoplasmic reticulum membrane] + palmitoleate [endoplasmic reticulum membrane] + sn-glycero-3-phosphocholine [endoplasmic reticulum membrane]
   Genes: NTE1

23. PE methyltransferase (1-16:1, 2-16:1), ER membrane (No2)
   3.9683e-05 prot_Q6CV75 [cytoplasm] + pmet_r_2489 [endoplasmic reticulum membrane] -> H+ [endoplasmic reticulum membrane] + S-adenosyl-L-homocysteine [endoplasmic reticulum membrane] + phosphatidyl-N-methylethanolamine (1-16:1, 2-16:1) [endoplasmic reticulum membrane]
   Genes: OPI3

24. cholinephosphotransferase (1-16:1, 2-16:1), ER membrane, EC 2.7.8.1, 2.7.8.2
   diglyceride (1-16:1, 2-16:1) + CDP-choline -> H+ + CMP + phosphatidylcholine (1-16:1, 2-16:1)  (endoplasmic reticulum membrane)
   Genes: EPT1 or CPT1

25. CDP-diacylglycerol synthase (1-16:1, 2-16:1), ER membrane (No1)
   H+ [endoplasmic reticulum membrane] + phosphatidate (1-16:1, 2-16:1) [endoplasmic reticulum membrane] + CTP [endoplasmic reticulum membrane] + 3.1141e-05 prot_Q6CIR2 [cytoplasm] -> diphosphate [endoplasmic reticulum membrane] + CDP-diacylglycerol (1-16:1, 2-16:1) [endoplasmic reticulum membrane]
   Genes: CDS1

26. PS synthase (1-16:1, 2-16:1), ER membrane (No1)
   CDP-diacylglycerol (1-16:1, 2-16:1) [endoplasmic reticulum membrane] + L-serine [endoplasmic reticulum membrane] + 8.547e-07 prot_Q6CKK6 [cytoplasm] -> H+ [endoplasmic reticulum membrane] + CMP [endoplasmic reticulum membrane] + phosphatidyl-L-serine (1-16:1, 2-16:1) [endoplasmic reticulum membrane]
   Genes: CHO1

27. PI synthase (1-16:1, 2-16:1), ER membrane (No1)
   CDP-diacylglycerol (1-16:1, 2-16:1) [endoplasmic reticulum membrane] + myo-inositol [endoplasmic reticulum membrane] + 0.00061275 prot_Q6CQR2 [cytoplasm] -> H+ [endoplasmic reticulum membrane] + CMP [endoplasmic reticulum membrane] + 1-phosphatidyl-1D-myo-inositol (1-16:1, 2-16:1) [endoplasmic reticulum membrane]
   Genes: PIS1

28. CDP-diacylglycerol synthase (1-16:1, 2-16:1), ER membrane (reversible) (No1)
   diphosphate [endoplasmic reticulum membrane] + CDP-diacylglycerol (1-16:1, 2-16:1) [endoplasmic reticulum membrane] + 3.1141e-05 prot_Q6CIR2 [cytoplasm] -> H+ [endoplasmic reticulum membrane] + phosphatidate (1-16:1, 2-16:1) [endoplasmic reticulum membrane] + CTP [endoplasmic reticulum membrane]
   Genes: CDS1

29. DAG kinase (1-18:0, 2-16:1), ER membrane, EC 2.7.1.174
   diglyceride (1-18:0, 2-16:1) + CTP -> H+ + phosphatidate (1-18:0, 2-16:1) + CDP  (endoplasmic reticulum membrane)
   Genes: DGK1

30. PA phosphatase (1-18:0, 2-16:1), ER membrane, EC 3.1.3.4
   H2O + phosphatidate (1-18:0, 2-16:1) -> phosphate + diglyceride (1-18:0, 2-16:1)  (endoplasmic reticulum membrane)
   Genes: PAH1

31. ethanolaminephosphotransferase (1-18:0, 2-16:1), ER membrane, EC 2.7.8.1, 2.7.8.2
   diglyceride (1-18:0, 2-16:1) + CDP-ethanolamine -> H+ + CMP + phosphatidylethanolamine (1-18:0, 2-16:1)  (endoplasmic reticulum membrane)
   Genes: EPT1

32. PE methyltransferase (1-18:0, 2-16:1), ER membrane (arm)
   S-adenosyl-L-methionine + phosphatidylethanolamine (1-18:0, 2-16:1) -> pmet_r_2490  (endoplasmic reticulum membrane)
   Genes: CHO2 or OPI3

33. PE methyltransferase (1-18:0, 2-16:1), ER membrane (No1)
   9.7012e-06 prot_Q6CJI9 [cytoplasm] + pmet_r_2490 [endoplasmic reticulum membrane] -> H+ [endoplasmic reticulum membrane] + S-adenosyl-L-homocysteine [endoplasmic reticulum membrane] + phosphatidyl-N-methylethanolamine (1-18:0, 2-16:1) [endoplasmic reticulum membrane]
   Genes: CHO2

34. phosphatidyl-N-methylethanolamine methyltransferase (1-18:0, 2-16:1), ER membrane (No1)
   S-adenosyl-L-methionine [endoplasmic reticulum membrane] + phosphatidyl-N-methylethanolamine (1-18:0, 2-16:1) [endoplasmic reticulum membrane] + 3.9683e-05 prot_Q6CV75 [cytoplasm] -> H+ [endoplasmic reticulum membrane] + S-adenosyl-L-homocysteine [endoplasmic reticulum membrane] + phosphatidyl-N,N-dimethylethanolamine (1-18:0, 2-16:1) [endoplasmic reticulum membrane]
   Genes: OPI3

35. phosphatidyl-N,N-dimethylethanolamine methyltransferase (1-18:0, 2-16:1), ER membrane (No1)
   S-adenosyl-L-methionine [endoplasmic reticulum membrane] + phosphatidyl-N,N-dimethylethanolamine (1-18:0, 2-16:1) [endoplasmic reticulum membrane] + 3.9683e-05 prot_Q6CV75 [cytoplasm] -> H+ [endoplasmic reticulum membrane] + S-adenosyl-L-homocysteine [endoplasmic reticulum membrane] + phosphatidylcholine (1-18:0, 2-16:1) [endoplasmic reticulum membrane]
   Genes: OPI3

36. PC phospholipase B (1-18:0, 2-16:1), ER membrane (No1)
   H2O [endoplasmic reticulum membrane] + phosphatidylcholine (1-18:0, 2-16:1) [endoplasmic reticulum membrane] + 1.4065e-07 prot_Q6CWC2 [cytoplasm] -> H+ [endoplasmic reticulum membrane] + palmitoleate [endoplasmic reticulum membrane] + 1-acylglycerophosphocholine (18:0) [endoplasmic reticulum membrane]
   Genes: NTE1

37. LPC phospholipase B (18:0), ER membrane (No1)
   H2O [endoplasmic reticulum membrane] + 1-acylglycerophosphocholine (18:0) [endoplasmic reticulum membrane] + 1.4065e-07 prot_Q6CWC2 [cytoplasm] -> H+ [endoplasmic reticulum membrane] + stearate [endoplasmic reticulum membrane] + sn-glycero-3-phosphocholine [endoplasmic reticulum membrane]
   Genes: NTE1

38. PE methyltransferase (1-18:0, 2-16:1), ER membrane (No2)
   3.9683e-05 prot_Q6CV75 [cytoplasm] + pmet_r_2490 [endoplasmic reticulum membrane] -> H+ [endoplasmic reticulum membrane] + S-adenosyl-L-homocysteine [endoplasmic reticulum membrane] + phosphatidyl-N-methylethanolamine (1-18:0, 2-16:1) [endoplasmic reticulum membrane]
   Genes: OPI3

39. cholinephosphotransferase (1-18:0, 2-16:1), ER membrane, EC 2.7.8.1, 2.7.8.2
   diglyceride (1-18:0, 2-16:1) + CDP-choline -> H+ + CMP + phosphatidylcholine (1-18:0, 2-16:1)  (endoplasmic reticulum membrane)
   Genes: EPT1 or CPT1

40. CDP-diacylglycerol synthase (1-18:0, 2-16:1), ER membrane (No1)
   H+ [endoplasmic reticulum membrane] + phosphatidate (1-18:0, 2-16:1) [endoplasmic reticulum membrane] + CTP [endoplasmic reticulum membrane] + 3.1141e-05 prot_Q6CIR2 [cytoplasm] -> diphosphate [endoplasmic reticulum membrane] + CDP-diacylglycerol (1-18:0, 2-16:1) [endoplasmic reticulum membrane]
   Genes: CDS1

41. PS synthase (1-18:0, 2-16:1), ER membrane (No1)
   CDP-diacylglycerol (1-18:0, 2-16:1) [endoplasmic reticulum membrane] + L-serine [endoplasmic reticulum membrane] + 8.547e-07 prot_Q6CKK6 [cytoplasm] -> H+ [endoplasmic reticulum membrane] + CMP [endoplasmic reticulum membrane] + phosphatidyl-L-serine (1-18:0, 2-16:1) [endoplasmic reticulum membrane]
   Genes: CHO1

42. PI synthase (1-18:0, 2-16:1), ER membrane (No1)
   CDP-diacylglycerol (1-18:0, 2-16:1) [endoplasmic reticulum membrane] + myo-inositol [endoplasmic reticulum membrane] + 0.00061275 prot_Q6CQR2 [cytoplasm] -> H+ [endoplasmic reticulum membrane] + CMP [endoplasmic reticulum membrane] + 1-phosphatidyl-1D-myo-inositol (1-18:0, 2-16:1) [endoplasmic reticulum membrane]
   Genes: PIS1

43. CDP-diacylglycerol synthase (1-18:0, 2-16:1), ER membrane (reversible) (No1)
   diphosphate [endoplasmic reticulum membrane] + CDP-diacylglycerol (1-18:0, 2-16:1) [endoplasmic reticulum membrane] + 3.1141e-05 prot_Q6CIR2 [cytoplasm] -> H+ [endoplasmic reticulum membrane] + phosphatidate (1-18:0, 2-16:1) [endoplasmic reticulum membrane] + CTP [endoplasmic reticulum membrane]
   Genes: CDS1

44. DAG kinase (1-18:1, 2-16:1), ER membrane, EC 2.7.1.174
   diglyceride (1-18:1, 2-16:1) + CTP -> H+ + phosphatidate (1-18:1, 2-16:1) + CDP  (endoplasmic reticulum membrane)
   Genes: DGK1

45. PA phosphatase (1-18:1, 2-16:1), ER membrane, EC 3.1.3.4
   H2O + phosphatidate (1-18:1, 2-16:1) -> phosphate + diglyceride (1-18:1, 2-16:1)  (endoplasmic reticulum membrane)
   Genes: PAH1

46. ethanolaminephosphotransferase (1-18:1, 2-16:1), ER membrane, EC 2.7.8.1, 2.7.8.2
   diglyceride (1-18:1, 2-16:1) + CDP-ethanolamine -> H+ + CMP + phosphatidylethanolamine (1-18:1, 2-16:1)  (endoplasmic reticulum membrane)
   Genes: EPT1

47. PE methyltransferase (1-18:1, 2-16:1), ER membrane (arm)
   S-adenosyl-L-methionine + phosphatidylethanolamine (1-18:1, 2-16:1) -> pmet_r_2491  (endoplasmic reticulum membrane)
   Genes: CHO2 or OPI3

48. PE methyltransferase (1-18:1, 2-16:1), ER membrane (No1)
   9.7012e-06 prot_Q6CJI9 [cytoplasm] + pmet_r_2491 [endoplasmic reticulum membrane] -> H+ [endoplasmic reticulum membrane] + S-adenosyl-L-homocysteine [endoplasmic reticulum membrane] + phosphatidyl-N-methylethanolamine (1-18:1, 2-16:1) [endoplasmic reticulum membrane]
   Genes: CHO2

49. phosphatidyl-N-methylethanolamine methyltransferase (1-18:1, 2-16:1), ER membrane (No1)
   S-adenosyl-L-methionine [endoplasmic reticulum membrane] + phosphatidyl-N-methylethanolamine (1-18:1, 2-16:1) [endoplasmic reticulum membrane] + 3.9683e-05 prot_Q6CV75 [cytoplasm] -> H+ [endoplasmic reticulum membrane] + S-adenosyl-L-homocysteine [endoplasmic reticulum membrane] + phosphatidyl-N,N-dimethylethanolamine (1-18:1, 2-16:1) [endoplasmic reticulum membrane]
   Genes: OPI3

50. phosphatidyl-N,N-dimethylethanolamine methyltransferase (1-18:1, 2-16:1), ER membrane (No1)
   S-adenosyl-L-methionine [endoplasmic reticulum membrane] + phosphatidyl-N,N-dimethylethanolamine (1-18:1, 2-16:1) [endoplasmic reticulum membrane] + 3.9683e-05 prot_Q6CV75 [cytoplasm] -> H+ [endoplasmic reticulum membrane] + S-adenosyl-L-homocysteine [endoplasmic reticulum membrane] + phosphatidylcholine (1-18:1, 2-16:1) [endoplasmic reticulum membrane]
   Genes: OPI3

51. PC phospholipase B (1-18:1, 2-16:1), ER membrane (No1)
   H2O [endoplasmic reticulum membrane] + phosphatidylcholine (1-18:1, 2-16:1) [endoplasmic reticulum membrane] + 1.4065e-07 prot_Q6CWC2 [cytoplasm] -> H+ [endoplasmic reticulum membrane] + palmitoleate [endoplasmic reticulum membrane] + 1-acylglycerophosphocholine (18:1) [endoplasmic reticulum membrane]
   Genes: NTE1

52. LPC phospholipase B (18:1), ER membrane (No1)
   H2O [endoplasmic reticulum membrane] + 1-acylglycerophosphocholine (18:1) [endoplasmic reticulum membrane] + 1.4065e-07 prot_Q6CWC2 [cytoplasm] -> H+ [endoplasmic reticulum membrane] + oleate [endoplasmic reticulum membrane] + sn-glycero-3-phosphocholine [endoplasmic reticulum membrane]
   Genes: NTE1

53. PE methyltransferase (1-18:1, 2-16:1), ER membrane (No2)
   3.9683e-05 prot_Q6CV75 [cytoplasm] + pmet_r_2491 [endoplasmic reticulum membrane] -> H+ [endoplasmic reticulum membrane] + S-adenosyl-L-homocysteine [endoplasmic reticulum membrane] + phosphatidyl-N-methylethanolamine (1-18:1, 2-16:1) [endoplasmic reticulum membrane]
   Genes: OPI3

54. cholinephosphotransferase (1-18:1, 2-16:1), ER membrane, EC 2.7.8.1, 2.7.8.2
   diglyceride (1-18:1, 2-16:1) + CDP-choline -> H+ + CMP + phosphatidylcholine (1-18:1, 2-16:1)  (endoplasmic reticulum membrane)
   Genes: EPT1 or CPT1

55. CDP-diacylglycerol synthase (1-18:1, 2-16:1), ER membrane (No1)
   H+ [endoplasmic reticulum membrane] + phosphatidate (1-18:1, 2-16:1) [endoplasmic reticulum membrane] + CTP [endoplasmic reticulum membrane] + 3.1141e-05 prot_Q6CIR2 [cytoplasm] -> diphosphate [endoplasmic reticulum membrane] + CDP-diacylglycerol (1-18:1, 2-16:1) [endoplasmic reticulum membrane]
   Genes: CDS1

56. PS synthase (1-18:1, 2-16:1), ER membrane (No1)
   CDP-diacylglycerol (1-18:1, 2-16:1) [endoplasmic reticulum membrane] + L-serine [endoplasmic reticulum membrane] + 8.547e-07 prot_Q6CKK6 [cytoplasm] -> H+ [endoplasmic reticulum membrane] + CMP [endoplasmic reticulum membrane] + phosphatidyl-L-serine (1-18:1, 2-16:1) [endoplasmic reticulum membrane]
   Genes: CHO1

57. PI synthase (1-18:1, 2-16:1), ER membrane (No1)
   CDP-diacylglycerol (1-18:1, 2-16:1) [endoplasmic reticulum membrane] + myo-inositol [endoplasmic reticulum membrane] + 0.00061275 prot_Q6CQR2 [cytoplasm] -> H+ [endoplasmic reticulum membrane] + CMP [endoplasmic reticulum membrane] + 1-phosphatidyl-1D-myo-inositol (1-18:1, 2-16:1) [endoplasmic reticulum membrane]
   Genes: PIS1

58. CDP-diacylglycerol synthase (1-18:1, 2-16:1), ER membrane (reversible) (No1)
   diphosphate [endoplasmic reticulum membrane] + CDP-diacylglycerol (1-18:1, 2-16:1) [endoplasmic reticulum membrane] + 3.1141e-05 prot_Q6CIR2 [cytoplasm] -> H+ [endoplasmic reticulum membrane] + phosphatidate (1-18:1, 2-16:1) [endoplasmic reticulum membrane] + CTP [endoplasmic reticulum membrane]
   Genes: CDS1

59. DAG kinase (1-16:0, 2-18:1), ER membrane, EC 2.7.1.174
   diglyceride (1-16:0, 2-18:1) + CTP -> H+ + phosphatidate (1-16:0, 2-18:1) + CDP  (endoplasmic reticulum membrane)
   Genes: DGK1

60. PA phosphatase (1-16:0, 2-18:1), ER membrane, EC 3.1.3.4
   H2O + phosphatidate (1-16:0, 2-18:1) -> phosphate + diglyceride (1-16:0, 2-18:1)  (endoplasmic reticulum membrane)
   Genes: PAH1

61. ethanolaminephosphotransferase (1-16:0, 2-18:1), ER membrane, EC 2.7.8.1, 2.7.8.2
   diglyceride (1-16:0, 2-18:1) + CDP-ethanolamine -> H+ + CMP + phosphatidylethanolamine (1-16:0, 2-18:1)  (endoplasmic reticulum membrane)
   Genes: EPT1

62. PE methyltransferase (1-16:0, 2-18:1), ER membrane (arm)
   S-adenosyl-L-methionine + phosphatidylethanolamine (1-16:0, 2-18:1) -> pmet_r_2492  (endoplasmic reticulum membrane)
   Genes: CHO2 or OPI3

63. PE methyltransferase (1-16:0, 2-18:1), ER membrane (No1)
   9.7012e-06 prot_Q6CJI9 [cytoplasm] + pmet_r_2492 [endoplasmic reticulum membrane] -> H+ [endoplasmic reticulum membrane] + S-adenosyl-L-homocysteine [endoplasmic reticulum membrane] + phosphatidyl-N-methylethanolamine (1-16:0, 2-18:1) [endoplasmic reticulum membrane]
   Genes: CHO2

64. phosphatidyl-N-methylethanolamine methyltransferase (1-16:0, 2-18:1), ER membrane (No1)
   S-adenosyl-L-methionine [endoplasmic reticulum membrane] + phosphatidyl-N-methylethanolamine (1-16:0, 2-18:1) [endoplasmic reticulum membrane] + 3.9683e-05 prot_Q6CV75 [cytoplasm] -> H+ [endoplasmic reticulum membrane] + S-adenosyl-L-homocysteine [endoplasmic reticulum membrane] + phosphatidyl-N,N-dimethylethanolamine (1-16:0, 2-18:1) [endoplasmic reticulum membrane]
   Genes: OPI3

65. phosphatidyl-N,N-dimethylethanolamine methyltransferase (1-16:0, 2-18:1), ER membrane (No1)
   S-adenosyl-L-methionine [endoplasmic reticulum membrane] + phosphatidyl-N,N-dimethylethanolamine (1-16:0, 2-18:1) [endoplasmic reticulum membrane] + 3.9683e-05 prot_Q6CV75 [cytoplasm] -> H+ [endoplasmic reticulum membrane] + S-adenosyl-L-homocysteine [endoplasmic reticulum membrane] + phosphatidylcholine (1-16:0, 2-18:1) [endoplasmic reticulum membrane]
   Genes: OPI3

66. PC phospholipase B (1-16:0, 2-18:1), ER membrane (No1)
   H2O [endoplasmic reticulum membrane] + phosphatidylcholine (1-16:0, 2-18:1) [endoplasmic reticulum membrane] + 1.4065e-07 prot_Q6CWC2 [cytoplasm] -> H+ [endoplasmic reticulum membrane] + oleate [endoplasmic reticulum membrane] + 1-acylglycerophosphocholine (16:0) [endoplasmic reticulum membrane]
   Genes: NTE1

67. LPC phospholipase B (16:0), ER membrane (No1)
   H2O [endoplasmic reticulum membrane] + 1-acylglycerophosphocholine (16:0) [endoplasmic reticulum membrane] + 1.4065e-07 prot_Q6CWC2 [cytoplasm] -> H+ [endoplasmic reticulum membrane] + palmitate [endoplasmic reticulum membrane] + sn-glycero-3-phosphocholine [endoplasmic reticulum membrane]
   Genes: NTE1

68. PE methyltransferase (1-16:0, 2-18:1), ER membrane (No2)
   3.9683e-05 prot_Q6CV75 [cytoplasm] + pmet_r_2492 [endoplasmic reticulum membrane] -> H+ [endoplasmic reticulum membrane] + S-adenosyl-L-homocysteine [endoplasmic reticulum membrane] + phosphatidyl-N-methylethanolamine (1-16:0, 2-18:1) [endoplasmic reticulum membrane]
   Genes: OPI3

69. cholinephosphotransferase (1-16:0, 2-18:1), ER membrane, EC 2.7.8.1, 2.7.8.2
   diglyceride (1-16:0, 2-18:1) + CDP-choline -> H+ + CMP + phosphatidylcholine (1-16:0, 2-18:1)  (endoplasmic reticulum membrane)
   Genes: EPT1 or CPT1

70. CDP-diacylglycerol synthase (1-16:0, 2-18:1), ER membrane (No1)
   H+ [endoplasmic reticulum membrane] + phosphatidate (1-16:0, 2-18:1) [endoplasmic reticulum membrane] + CTP [endoplasmic reticulum membrane] + 3.1141e-05 prot_Q6CIR2 [cytoplasm] -> diphosphate [endoplasmic reticulum membrane] + CDP-diacylglycerol (1-16:0, 2-18:1) [endoplasmic reticulum membrane]
   Genes: CDS1

71. PS synthase (1-16:0, 2-18:1), ER membrane (No1)
   CDP-diacylglycerol (1-16:0, 2-18:1) [endoplasmic reticulum membrane] + L-serine [endoplasmic reticulum membrane] + 8.547e-07 prot_Q6CKK6 [cytoplasm] -> H+ [endoplasmic reticulum membrane] + CMP [endoplasmic reticulum membrane] + phosphatidyl-L-serine (1-16:0, 2-18:1) [endoplasmic reticulum membrane]
   Genes: CHO1

72. PI synthase (1-16:0, 2-18:1), ER membrane (No1)
   CDP-diacylglycerol (1-16:0, 2-18:1) [endoplasmic reticulum membrane] + myo-inositol [endoplasmic reticulum membrane] + 0.00061275 prot_Q6CQR2 [cytoplasm] -> H+ [endoplasmic reticulum membrane] + CMP [endoplasmic reticulum membrane] + 1-phosphatidyl-1D-myo-inositol (1-16:0, 2-18:1) [endoplasmic reticulum membrane]
   Genes: PIS1

73. CDP-diacylglycerol synthase (1-16:0, 2-18:1), ER membrane (reversible) (No1)
   diphosphate [endoplasmic reticulum membrane] + CDP-diacylglycerol (1-16:0, 2-18:1) [endoplasmic reticulum membrane] + 3.1141e-05 prot_Q6CIR2 [cytoplasm] -> H+ [endoplasmic reticulum membrane] + phosphatidate (1-16:0, 2-18:1) [endoplasmic reticulum membrane] + CTP [endoplasmic reticulum membrane]
   Genes: CDS1

74. DAG kinase (1-16:1, 2-18:1), ER membrane, EC 2.7.1.174
   diglyceride (1-16:1, 2-18:1) + CTP -> H+ + phosphatidate (1-16:1, 2-18:1) + CDP  (endoplasmic reticulum membrane)
   Genes: DGK1

75. PA phosphatase (1-16:1, 2-18:1), ER membrane, EC 3.1.3.4
   H2O + phosphatidate (1-16:1, 2-18:1) -> phosphate + diglyceride (1-16:1, 2-18:1)  (endoplasmic reticulum membrane)
   Genes: PAH1

76. ethanolaminephosphotransferase (1-16:1, 2-18:1), ER membrane, EC 2.7.8.1, 2.7.8.2
   diglyceride (1-16:1, 2-18:1) + CDP-ethanolamine -> H+ + CMP + phosphatidylethanolamine (1-16:1, 2-18:1)  (endoplasmic reticulum membrane)
   Genes: EPT1

77. PE methyltransferase (1-16:1, 2-18:1), ER membrane (arm)
   S-adenosyl-L-methionine + phosphatidylethanolamine (1-16:1, 2-18:1) -> pmet_r_2493  (endoplasmic reticulum membrane)
   Genes: CHO2 or OPI3

78. PE methyltransferase (1-16:1, 2-18:1), ER membrane (No1)
   9.7012e-06 prot_Q6CJI9 [cytoplasm] + pmet_r_2493 [endoplasmic reticulum membrane] -> H+ [endoplasmic reticulum membrane] + S-adenosyl-L-homocysteine [endoplasmic reticulum membrane] + phosphatidyl-N-methylethanolamine (1-16:1, 2-18:1) [endoplasmic reticulum membrane]
   Genes: CHO2

79. phosphatidyl-N-methylethanolamine methyltransferase (1-16:1, 2-18:1), ER membrane (No1)
   S-adenosyl-L-methionine [endoplasmic reticulum membrane] + phosphatidyl-N-methylethanolamine (1-16:1, 2-18:1) [endoplasmic reticulum membrane] + 3.9683e-05 prot_Q6CV75 [cytoplasm] -> H+ [endoplasmic reticulum membrane] + S-adenosyl-L-homocysteine [endoplasmic reticulum membrane] + phosphatidyl-N,N-dimethylethanolamine (1-16:1, 2-18:1) [endoplasmic reticulum membrane]
   Genes: OPI3

80. phosphatidyl-N,N-dimethylethanolamine methyltransferase (1-16:1, 2-18:1), ER membrane (No1)
   S-adenosyl-L-methionine [endoplasmic reticulum membrane] + phosphatidyl-N,N-dimethylethanolamine (1-16:1, 2-18:1) [endoplasmic reticulum membrane] + 3.9683e-05 prot_Q6CV75 [cytoplasm] -> H+ [endoplasmic reticulum membrane] + S-adenosyl-L-homocysteine [endoplasmic reticulum membrane] + phosphatidylcholine (1-16:1, 2-18:1) [endoplasmic reticulum membrane]
   Genes: OPI3

81. PC phospholipase B (1-16:1, 2-18:1), ER membrane (No1)
   H2O [endoplasmic reticulum membrane] + phosphatidylcholine (1-16:1, 2-18:1) [endoplasmic reticulum membrane] + 1.4065e-07 prot_Q6CWC2 [cytoplasm] -> H+ [endoplasmic reticulum membrane] + oleate [endoplasmic reticulum membrane] + 1-acylglycerophosphocholine (16:1) [endoplasmic reticulum membrane]
   Genes: NTE1

82. PE methyltransferase (1-16:1, 2-18:1), ER membrane (No2)
   3.9683e-05 prot_Q6CV75 [cytoplasm] + pmet_r_2493 [endoplasmic reticulum membrane] -> H+ [endoplasmic reticulum membrane] + S-adenosyl-L-homocysteine [endoplasmic reticulum membrane] + phosphatidyl-N-methylethanolamine (1-16:1, 2-18:1) [endoplasmic reticulum membrane]
   Genes: OPI3

83. cholinephosphotransferase (1-16:1, 2-18:1), ER membrane, EC 2.7.8.1, 2.7.8.2
   diglyceride (1-16:1, 2-18:1) + CDP-choline -> H+ + CMP + phosphatidylcholine (1-16:1, 2-18:1)  (endoplasmic reticulum membrane)
   Genes: EPT1 or CPT1

84. CDP-diacylglycerol synthase (1-16:1, 2-18:1), ER membrane (No1)
   H+ [endoplasmic reticulum membrane] + phosphatidate (1-16:1, 2-18:1) [endoplasmic reticulum membrane] + CTP [endoplasmic reticulum membrane] + 3.1141e-05 prot_Q6CIR2 [cytoplasm] -> diphosphate [endoplasmic reticulum membrane] + CDP-diacylglycerol (1-16:1, 2-18:1) [endoplasmic reticulum membrane]
   Genes: CDS1

85. PS synthase (1-16:1, 2-18:1), ER membrane (No1)
   CDP-diacylglycerol (1-16:1, 2-18:1) [endoplasmic reticulum membrane] + L-serine [endoplasmic reticulum membrane] + 8.547e-07 prot_Q6CKK6 [cytoplasm] -> H+ [endoplasmic reticulum membrane] + CMP [endoplasmic reticulum membrane] + phosphatidyl-L-serine (1-16:1, 2-18:1) [endoplasmic reticulum membrane]
   Genes: CHO1

86. PI synthase (1-16:1, 2-18:1), ER membrane (No1)
   CDP-diacylglycerol (1-16:1, 2-18:1) [endoplasmic reticulum membrane] + myo-inositol [endoplasmic reticulum membrane] + 0.00061275 prot_Q6CQR2 [cytoplasm] -> H+ [endoplasmic reticulum membrane] + CMP [endoplasmic reticulum membrane] + 1-phosphatidyl-1D-myo-inositol (1-16:1, 2-18:1) [endoplasmic reticulum membrane]
   Genes: PIS1

87. CDP-diacylglycerol synthase (1-16:1, 2-18:1), ER membrane (reversible) (No1)
   diphosphate [endoplasmic reticulum membrane] + CDP-diacylglycerol (1-16:1, 2-18:1) [endoplasmic reticulum membrane] + 3.1141e-05 prot_Q6CIR2 [cytoplasm] -> H+ [endoplasmic reticulum membrane] + phosphatidate (1-16:1, 2-18:1) [endoplasmic reticulum membrane] + CTP [endoplasmic reticulum membrane]
   Genes: CDS1

88. DAG kinase (1-18:0, 2-18:1), ER membrane, EC 2.7.1.174
   diglyceride (1-18:0, 2-18:1) + CTP -> H+ + phosphatidate (1-18:0, 2-18:1) + CDP  (endoplasmic reticulum membrane)
   Genes: DGK1

89. PA phosphatase (1-18:0, 2-18:1), ER membrane, EC 3.1.3.4
   H2O + phosphatidate (1-18:0, 2-18:1) -> phosphate + diglyceride (1-18:0, 2-18:1)  (endoplasmic reticulum membrane)
   Genes: PAH1

90. ethanolaminephosphotransferase (1-18:0, 2-18:1), ER membrane, EC 2.7.8.1, 2.7.8.2
   diglyceride (1-18:0, 2-18:1) + CDP-ethanolamine -> H+ + CMP + phosphatidylethanolamine (1-18:0, 2-18:1)  (endoplasmic reticulum membrane)
   Genes: EPT1

91. PE methyltransferase (1-18:0, 2-18:1), ER membrane (arm)
   S-adenosyl-L-methionine + phosphatidylethanolamine (1-18:0, 2-18:1) -> pmet_r_2494  (endoplasmic reticulum membrane)
   Genes: CHO2 or OPI3

92. PE methyltransferase (1-18:0, 2-18:1), ER membrane (No1)
   9.7012e-06 prot_Q6CJI9 [cytoplasm] + pmet_r_2494 [endoplasmic reticulum membrane] -> H+ [endoplasmic reticulum membrane] + S-adenosyl-L-homocysteine [endoplasmic reticulum membrane] + phosphatidyl-N-methylethanolamine (1-18:0, 2-18:1) [endoplasmic reticulum membrane]
   Genes: CHO2

93. phosphatidyl-N-methylethanolamine methyltransferase (1-18:0, 2-18:1), ER membrane (No1)
   S-adenosyl-L-methionine [endoplasmic reticulum membrane] + phosphatidyl-N-methylethanolamine (1-18:0, 2-18:1) [endoplasmic reticulum membrane] + 3.9683e-05 prot_Q6CV75 [cytoplasm] -> H+ [endoplasmic reticulum membrane] + S-adenosyl-L-homocysteine [endoplasmic reticulum membrane] + phosphatidyl-N,N-dimethylethanolamine (1-18:0, 2-18:1) [endoplasmic reticulum membrane]
   Genes: OPI3

94. phosphatidyl-N,N-dimethylethanolamine methyltransferase (1-18:0, 2-18:1), ER membrane (No1)
   S-adenosyl-L-methionine [endoplasmic reticulum membrane] + phosphatidyl-N,N-dimethylethanolamine (1-18:0, 2-18:1) [endoplasmic reticulum membrane] + 3.9683e-05 prot_Q6CV75 [cytoplasm] -> H+ [endoplasmic reticulum membrane] + S-adenosyl-L-homocysteine [endoplasmic reticulum membrane] + phosphatidylcholine (1-18:0, 2-18:1) [endoplasmic reticulum membrane]
   Genes: OPI3

95. PC phospholipase B (1-18:0, 2-18:1), ER membrane (No1)
   H2O [endoplasmic reticulum membrane] + phosphatidylcholine (1-18:0, 2-18:1) [endoplasmic reticulum membrane] + 1.4065e-07 prot_Q6CWC2 [cytoplasm] -> H+ [endoplasmic reticulum membrane] + oleate [endoplasmic reticulum membrane] + 1-acylglycerophosphocholine (18:0) [endoplasmic reticulum membrane]
   Genes: NTE1

96. PE methyltransferase (1-18:0, 2-18:1), ER membrane (No2)
   3.9683e-05 prot_Q6CV75 [cytoplasm] + pmet_r_2494 [endoplasmic reticulum membrane] -> H+ [endoplasmic reticulum membrane] + S-adenosyl-L-homocysteine [endoplasmic reticulum membrane] + phosphatidyl-N-methylethanolamine (1-18:0, 2-18:1) [endoplasmic reticulum membrane]
   Genes: OPI3

97. cholinephosphotransferase (1-18:0, 2-18:1), ER membrane, EC 2.7.8.1, 2.7.8.2
   diglyceride (1-18:0, 2-18:1) + CDP-choline -> H+ + CMP + phosphatidylcholine (1-18:0, 2-18:1)  (endoplasmic reticulum membrane)
   Genes: EPT1 or CPT1

98. CDP-diacylglycerol synthase (1-18:0, 2-18:1), ER membrane (No1)
   H+ [endoplasmic reticulum membrane] + phosphatidate (1-18:0, 2-18:1) [endoplasmic reticulum membrane] + CTP [endoplasmic reticulum membrane] + 3.1141e-05 prot_Q6CIR2 [cytoplasm] -> diphosphate [endoplasmic reticulum membrane] + CDP-diacylglycerol (1-18:0, 2-18:1) [endoplasmic reticulum membrane]
   Genes: CDS1

99. PS synthase (1-18:0, 2-18:1), ER membrane (No1)
   CDP-diacylglycerol (1-18:0, 2-18:1) [endoplasmic reticulum membrane] + L-serine [endoplasmic reticulum membrane] + 8.547e-07 prot_Q6CKK6 [cytoplasm] -> H+ [endoplasmic reticulum membrane] + CMP [endoplasmic reticulum membrane] + phosphatidyl-L-serine (1-18:0, 2-18:1) [endoplasmic reticulum membrane]
   Genes: CHO1

100. PI synthase (1-18:0, 2-18:1), ER membrane (No1)
   CDP-diacylglycerol (1-18:0, 2-18:1) [endoplasmic reticulum membrane] + myo-inositol [endoplasmic reticulum membrane] + 0.00061275 prot_Q6CQR2 [cytoplasm] -> H+ [endoplasmic reticulum membrane] + CMP [endoplasmic reticulum membrane] + 1-phosphatidyl-1D-myo-inositol (1-18:0, 2-18:1) [endoplasmic reticulum membrane]
   Genes: PIS1

101. CDP-diacylglycerol synthase (1-18:0, 2-18:1), ER membrane (reversible) (No1)
   diphosphate [endoplasmic reticulum membrane] + CDP-diacylglycerol (1-18:0, 2-18:1) [endoplasmic reticulum membrane] + 3.1141e-05 prot_Q6CIR2 [cytoplasm] -> H+ [endoplasmic reticulum membrane] + phosphatidate (1-18:0, 2-18:1) [endoplasmic reticulum membrane] + CTP [endoplasmic reticulum membrane]
   Genes: CDS1

102. DAG kinase (1-18:1, 2-18:1), ER membrane, EC 2.7.1.174
   diglyceride (1-18:1, 2-18:1) + CTP -> H+ + phosphatidate (1-18:1, 2-18:1) + CDP  (endoplasmic reticulum membrane)
   Genes: DGK1

103. PA phosphatase (1-18:1, 2-18:1), ER membrane, EC 3.1.3.4
   H2O + phosphatidate (1-18:1, 2-18:1) -> phosphate + diglyceride (1-18:1, 2-18:1)  (endoplasmic reticulum membrane)
   Genes: PAH1

104. ethanolaminephosphotransferase (1-18:1, 2-18:1), ER membrane, EC 2.7.8.1, 2.7.8.2
   diglyceride (1-18:1, 2-18:1) + CDP-ethanolamine -> H+ + CMP + phosphatidylethanolamine (1-18:1, 2-18:1)  (endoplasmic reticulum membrane)
   Genes: EPT1

105. PE methyltransferase (1-18:1, 2-18:1), ER membrane (arm)
   S-adenosyl-L-methionine + phosphatidylethanolamine (1-18:1, 2-18:1) -> pmet_r_2495  (endoplasmic reticulum membrane)
   Genes: CHO2 or OPI3

106. PE methyltransferase (1-18:1, 2-18:1), ER membrane (No1)
   9.7012e-06 prot_Q6CJI9 [cytoplasm] + pmet_r_2495 [endoplasmic reticulum membrane] -> H+ [endoplasmic reticulum membrane] + S-adenosyl-L-homocysteine [endoplasmic reticulum membrane] + phosphatidyl-N-methylethanolamine (1-18:1, 2-18:1) [endoplasmic reticulum membrane]
   Genes: CHO2

Subsystem: Glycerophospholipid metabolism